One subsystem of pAo_draft (panAsp-GEM), a genome-scale metabolic model of Aspergillus oryzae: 6 reactions.

1. Heptaketide synthase
   acetyl-CoA + malonyl-CoA => naphthalene-1,3,6,8-tetrol  (cytoplasm)

2. Tetrahydroxynaphthalene reductase, EC 1.1.1.252
   naphthalene-1,3,6,8-tetrol + NADPH => scytalone + NADP(+)  (cytoplasm)

3. Scytalone dehydratase, EC 4.2.1.94
   scytalone => naphthalene-1,3,8-triol  (cytoplasm)

4. Tetrahydroxynaphthalene reductase, EC 1.1.1.252
   naphthalene-1,3,8-triol + NADPH => vermelone + NADP(+)  (cytoplasm)

5. Dehydration and reduction
   vermelone => 1,8-DHN  (cytoplasm)

6. Polymerization reaction
   1,8-DHN => melanins  (cytoplasm)

Subsystem: Pentaketide melanin biosynthesis (DHN)